Heme O biosynthesis in Nonlabens agnitus

Class: Porphyrin-containing compound metabolism. Proteins placed by automatic annotation (unreviewed entries).

Sub-pathway: heme O from protoheme
Step 1 of 1: heme o synthase (EC 2.5.1.141). Genes: ctaB (BST86_11100, A0A2S9WVX9)
  heme b + (2E,6E)-farnesyl diphosphate + H2O = Fe(II)-heme o + diphosphate [RHEA:28070]
